Organism: Mycobacterium intracellulare ATCC 13950. Proteins placed by automatic annotation (unreviewed entries).

Other members. Genes: OCU_00280 (H8IHM2), OCU_38140 (H8IKF6), OCU_26940 (H8IMT5), OCU_28770 (H8IPM3), OCU_30760 (H8IRH4), OCU_30770 (H8IRH5), OCU_30780 (H8IRH6), OCU_31250 (H8ISA6), OCU_20040 (H8ISY3), OCU_20080 (H8ISY7), OCU_20090 (H8ISY8), OCU_11300 (H8IVH4), OCU_23570 (H8IWQ0)

Pathway: mycobactin biosynthesis (siderophore biosynthesis) in Mycobacterium intracellulare ATCC 13950.
